Organism: Brenneria salicis ATCC 15712 = DSM 30166. Proteins placed by automatic annotation (unreviewed entries).

Sub-pathway: FMN from riboflavin (ATP route)
Step 1 of 1: riboflavin kinase (EC 2.7.1.26); FAD synthase (EC 2.7.7.2). Genes: DES54_10639 (A0A366I942)
  riboflavin + ATP = FMN + ADP + H(+) [RHEA:14357]
  FMN + ATP + H(+) = FAD + diphosphate [RHEA:17237]

Pathway: FMN biosynthesis (cofactor biosynthesis) in Brenneria salicis ATCC 15712 = DSM 30166.
